A KEGG organism pathway
Organism: Aeoliella mucimassa (Prokaryotes > Bacteria > Planctomycetota > Aeoliella)
Genes are placed on KEGG's reference pathway by orthology. The organism may not use every step.
Only part of this genome's gene assignments is listed here.

Reaction sequence 1:
(1) L-Glutamate => L-Glutamyl 5-phosphate. ATP + L-Glutamate <=> ADP + L-Glutamyl 5-phosphate (R00239, EC 2.7.2.11). Catalysed by glutamate 5-kinase: proB (Pan181_09140).
(2) L-Glutamyl 5-phosphate => L-Glutamate 5-semialdehyde. L-Glutamate 5-semialdehyde + Orthophosphate + NADP+ <=> L-Glutamyl 5-phosphate + NADPH + H+ (R03313, EC 1.2.1.41). Catalysed by glutamate-5-semialdehyde dehydrogenase: proA (Pan181_50030).
(3) L-Glutamate 5-semialdehyde <=> (S)-1-Pyrroline-5-carboxylate. L-Glutamate 5-semialdehyde <=> (S)-1-Pyrroline-5-carboxylate + H2O (R03314). Non-enzymatic.
(4) (S)-1-Pyrroline-5-carboxylate <=> L-Proline. L-Proline + NADP+ <=> (S)-1-Pyrroline-5-carboxylate + NADPH + H+ (R01251, EC 1.5.1.2). Catalysed by pyrroline-5-carboxylate reductase: proC (Pan181_16090).

Reaction sequence 2:
(1) L-Proline => (S)-1-Pyrroline-5-carboxylate. L-Proline + Quinone <=> (S)-1-Pyrroline-5-carboxylate + Hydroquinone (R01253, EC 1.5.5.2). Catalysed by RHH-type transcriptional regulator, proline utilization regulon repressor / proline dehydrogenase / delta 1-pyrroline-5-carboxylate dehydrogenase: putA (Pan181_47920).
(2) (S)-1-Pyrroline-5-carboxylate <=> L-Glutamate 5-semialdehyde. L-Glutamate 5-semialdehyde <=> (S)-1-Pyrroline-5-carboxylate + H2O (R03314). Non-enzymatic.
(3) L-Glutamate 5-semialdehyde => L-Glutamate. L-Glutamate 5-semialdehyde + NADP+ + H2O <=> L-Glutamate + NADPH + H+ (R13148, EC 1.2.1.88). Catalysed by RHH-type transcriptional regulator, proline utilization regulon repressor / proline dehydrogenase / delta 1-pyrroline-5-carboxylate dehydrogenase: putA.

Further reactions:
N4-Acetylaminobutanal => 4-Acetamidobutanoate. N4-Acetylaminobutanal + NAD+ + H2O <=> 4-Acetamidobutanoate + NADH + H+ (R05050, EC 1.2.1.3). Catalysed by aldehyde dehydrogenase (NAD+): betB (Pan181_26470).
(S)-1-Pyrroline-5-carboxylate <=> L-Proline. L-Proline + NAD+ <=> (S)-1-Pyrroline-5-carboxylate + NADH + H+ (R01248, EC 1.5.1.2). Catalysed by pyrroline-5-carboxylate reductase: proC.
N-Carbamoylputrescine => Putrescine. N-Carbamoylputrescine + H2O <=> Putrescine + CO2 + Ammonia (R01152, EC 3.5.1.53). Catalysed by N-carbamoylputrescine amidase: ramA_2 (Pan181_34250).
4-Aminobutyraldehyde => 4-Aminobutanoate. 4-Aminobutyraldehyde + NADP+ + H2O <=> 4-Aminobutanoate + NADPH + H+ (R01986, EC 1.2.1.3). Catalysed by aldehyde dehydrogenase (NAD+): betB.
4-Aminobutyraldehyde => 4-Aminobutanoate. 4-Aminobutyraldehyde + NAD+ + H2O <=> 4-Aminobutanoate + NADH + H+ (R02549, EC 1.2.1.3). Catalysed by aldehyde dehydrogenase (NAD+): betB.
Putrescine => N-Acetylputrescine. Acetyl-CoA + Putrescine <=> CoA + N-Acetylputrescine (R01154, EC 2.3.1.57). Catalysed by diamine N-acetyltransferase: bltD (Pan181_35700).
Creatinine <=> Creatine. Creatinine + H2O <=> Creatine (R01884, EC 3.5.2.10). Catalysed by creatinine amidohydrolase: crnA (Pan181_08920).
Creatinine => N-Methylhydantoin. Creatinine + H2O <=> N-Methylhydantoin + Ammonia (R02922, EC 3.5.4.21). Catalysed by cytosine/creatinine deaminase: tadA_1 (Pan181_18350).
L-Glutamate 5-semialdehyde => L-Glutamate. L-Glutamate 5-semialdehyde + NAD+ + H2O <=> L-Glutamate + NADH + H+ (R00245, EC 1.2.1.88). Catalysed by RHH-type transcriptional regulator, proline utilization regulon repressor / proline dehydrogenase / delta 1-pyrroline-5-carboxylate dehydrogenase: putA.
(S)-1-Pyrroline-5-carboxylate => L-Glutamate. (S)-1-Pyrroline-5-carboxylate + NAD+ + 2 H2O <=> L-Glutamate + NADH + H+ (R00707, EC 1.2.1.88). Catalysed by RHH-type transcriptional regulator, proline utilization regulon repressor / proline dehydrogenase / delta 1-pyrroline-5-carboxylate dehydrogenase: putA.
L-1-Pyrroline-3-hydroxy-5-carboxylate => Hydroxyproline. Hydroxyproline + NAD+ <=> L-1-Pyrroline-3-hydroxy-5-carboxylate + NADH + H+ (R03291, EC 1.5.1.2). Catalysed by pyrroline-5-carboxylate reductase: proC.
Hydroxyproline => (S)-1-Pyrroline-5-carboxylate. Hydroxyproline <=> (S)-1-Pyrroline-5-carboxylate + H2O (R11819, EC 4.2.1.172). Catalysed by trans-4-hydroxy-L-proline dehydratase: bssA (Pan181_08370).
L-1-Pyrroline-3-hydroxy-5-carboxylate => Hydroxyproline. Hydroxyproline + NADP+ <=> L-1-Pyrroline-3-hydroxy-5-carboxylate + NADPH + H+ (R03293, EC 1.5.1.2). Catalysed by pyrroline-5-carboxylate reductase: proC.
L-4-Hydroxyglutamate semialdehyde => L-erythro-4-Hydroxyglutamate. L-erythro-4-Hydroxyglutamate + NADH + H+ <=> L-4-Hydroxyglutamate semialdehyde + NAD+ + H2O (R05051, EC 1.2.1.88). Catalysed by RHH-type transcriptional regulator, proline utilization regulon repressor / proline dehydrogenase / delta 1-pyrroline-5-carboxylate dehydrogenase: putA.
L-erythro-4-Hydroxyglutamate => (4R)-4-Hydroxy-2-oxoglutarate. L-erythro-4-Hydroxyglutamate + 2-Oxoglutarate <=> (4R)-4-Hydroxy-2-oxoglutarate + L-Glutamate (R05052, EC 2.6.1.1). Catalysed by aspartate aminotransferase: aspC_1 (Pan181_05110).
L-1-Pyrroline-3-hydroxy-5-carboxylate => L-erythro-4-Hydroxyglutamate. L-1-Pyrroline-3-hydroxy-5-carboxylate + NAD+ + 2 H2O <=> L-erythro-4-Hydroxyglutamate + NADH + H+ (R04444, EC 1.2.1.88). Catalysed by RHH-type transcriptional regulator, proline utilization regulon repressor / proline dehydrogenase / delta 1-pyrroline-5-carboxylate dehydrogenase: putA.
L-1-Pyrroline-3-hydroxy-5-carboxylate => L-erythro-4-Hydroxyglutamate. L-1-Pyrroline-3-hydroxy-5-carboxylate + NADP+ + 2 H2O <=> L-erythro-4-Hydroxyglutamate + NADPH + H+ (R04445, EC 1.2.1.88). Catalysed by RHH-type transcriptional regulator, proline utilization regulon repressor / proline dehydrogenase / delta 1-pyrroline-5-carboxylate dehydrogenase: putA.

This pathway is Arginine and proline metabolism - Aeoliella mucimassa.
KEGG pathway amuc00330
Class: Metabolism > Amino acid metabolism

Modules complete in this genome:
Proline biosynthesis, glutamate => proline (M00015)
Proline degradation, proline => glutamate (M00970)
